Organism: Prevotella melaninogenica ATCC 25845, genome GCF_000144405.1 (Bacteroidota); 7 of 9 orthologous groups of one pathway present.

- SecA, Preprotein translocase subunit SecA (COG0653): HMPREF0659_RS08540 (WP_013265387.1, 1119 aa)
- SecE, Preprotein translocase subunit SecE (COG0690): HMPREF0659_RS01505 (WP_004361442.1, 63 aa)
- SecG, Protein translocase subunit SecG (COG1314): HMPREF0659_RS04745 (WP_013264513.1, 126 aa)
- SecY, Preprotein translocase subunit SecY (COG0201): HMPREF0659_RS01705 (WP_004361625.1, 446 aa)
- Srp, Signal recognition particle GTPase Srp/Ffh (COG0541): HMPREF0659_RS04845 (WP_013264982.1, 450 aa)
- FtsY, Signal recognition particle GTPase FtsY (COG0552): HMPREF0659_RS09255 (WP_004359448.1, 316 aa)
- YidC, Membrane protein insertase Oxa1/YidC/SpoIIIJ (COG0706): HMPREF0659_RS10030 (WP_013265155.1, 643 aa)
Not found in this genome: SecB (COG1952), Oxa1 (COG1422)

Pathway or system: Sec pathway.
